L-homocysteine biosynthesis in Bacteroides faecalis

Class: Amino-acid biosynthesis. Proteins placed by automatic annotation (unreviewed entries).

Sub-pathway: L-homocysteine from S-adenosyl-L-homocysteine
Step 1 of 1: adenosylhomocysteinase (EC 3.13.2.1). Genes: ahcY (KGMB02408_04950, A0A401LPP2)
  S-adenosyl-L-homocysteine + H2O = L-homocysteine + adenosine [RHEA:21708]
